Organism: Sus scrofa

Ligands in cell-cell communication lists:
CD47 (Leukocyte surface antigen CD47): listed by ConnectomeDB2025; inferred from the human pair; PMID 32948210

Receptor: THBS1